AGORA2 Proteus mirabilis AOUC 001: Vitamin B6 metabolism
Organism: Proteus mirabilis AOUC 001
13 reactions and 9 genes.
Reactions are grouped by the subsystem they have in other AGORA2 strains.

reaction | equation | compartment | EC | gene rule | PMID
E4PD: Erythrose 4-phosphate dehydrogenase | D-Erythrose 4-phosphate + Water + Nicotinamide adenine dinucleotide <=> 4-Phospho-D-erythronate + 2 proton + Nicotinamide adenine dinucleotide - reduced | cytoplasm | 1.2.1.72 | Proteus_mirabilis_AOUC_001__.RAST.CDS.1636 or Proteus_mirabilis_AOUC_001__.RAST.CDS.3109 | -
PERD: Erythronate 4-phosphate (4per) dehydrogenase | 4-Phospho-D-erythronate + Nicotinamide adenine dinucleotide <=> proton + Nicotinamide adenine dinucleotide - reduced + 2-Oxo-3-hydroxy-4-phosphobutanoate | cytoplasm | 1.1.1.290 | Proteus_mirabilis_AOUC_001__.RAST.CDS.1240 | -
OHPBAT: O-Phospho-4-hydroxy-L-threonine:2-oxoglutarate aminotransferase | L-glutamate + 2-Oxo-3-hydroxy-4-phosphobutanoate <=> 2-Oxoglutarate + O-Phospho-4-hydroxy-L-threonine | cytoplasm | 2.6.1.52 | Proteus_mirabilis_AOUC_001__.RAST.CDS.2528 | -
4HTHRS: 4-Hydroxy-L-threonine synthase | Water + O-Phospho-4-hydroxy-L-threonine => 4-Hydroxy-L-threonine + hydrogenphosphate | cytoplasm | 4.2.3.1 | Proteus_mirabilis_AOUC_001__.RAST.CDS.3335 | -
PHTHRDH: NAD-dependent threonine 4-phosphate dehydrogenase | Nicotinamide adenine dinucleotide + O-Phospho-4-hydroxy-L-threonine <=> 2-Amino-3-oxo-4-phosphonooxybutyrate + proton + Nicotinamide adenine dinucleotide - reduced | cytoplasm | 1.1.1.262 | Proteus_mirabilis_AOUC_001__.RAST.CDS.628 | -
PDX5PSYN: pyridoxine 5-phosphate synthase | 3-Amino-2-oxopropyl phosphate + 1-deoxy-D-xylulose 5-phosphate => 2 Water + proton + Pyridoxine 5-phosphate + hydrogenphosphate | cytoplasm | 2.6.99.2 | Proteus_mirabilis_AOUC_001__.RAST.CDS.1144 | -
PDX5PO: Pyridoxine 5-Phosphate Oxidase | O2 + Pyridoxine 5-phosphate => Hydrogen peroxide + Pyridoxal 5-phosphate | cytoplasm | 1.4.3.5 | Proteus_mirabilis_AOUC_001__.RAST.CDS.1756 | -
PDX5PO2: pyridoxine 5-phosphate oxidase (anaerboic | Nicotinamide adenine dinucleotide + Pyridoxine 5-phosphate => proton + Nicotinamide adenine dinucleotide - reduced + Pyridoxal 5-phosphate | cytoplasm | 1.4.3.5 | - | -
PLPS: Pyridoxine biosynthesis glutamine amidotransferase | Glyceraldehyde 3-phosphate + L-glutamine + D-ribulose 5-phosphate(2-) => L-glutamate + 3 Water + proton + hydrogenphosphate + Pyridoxal 5-phosphate | cytoplasm | 2.4.2.- | - | -
PYDAMK: Pyridoxamine Kinase | ATP + Pyridoxamine => ADP + proton + Pyridoxamine 5-phosphate | cytoplasm | 2.7.1.35 | Proteus_mirabilis_AOUC_001__.RAST.CDS.1758 | -
PYAM5POr: Pyridoxamine 5-Phosphate Oxidase | Water + O2 + Pyridoxamine 5-phosphate => Hydrogen peroxide + Ammonium + Pyridoxal 5-phosphate | cytoplasm | 1.4.3.5 | Proteus_mirabilis_AOUC_001__.RAST.CDS.1756 | -
PYDXK: Pyridoxal Kinase | ATP + Pyridoxal => ADP + proton + Pyridoxal 5-phosphate | cytoplasm | 2.7.1.35 | Proteus_mirabilis_AOUC_001__.RAST.CDS.1758 | -
PYDXNK: Pyridoxine Kinase | ATP + Pyridoxine => ADP + proton + Pyridoxine 5-phosphate | cytoplasm | 2.7.1.35 | Proteus_mirabilis_AOUC_001__.RAST.CDS.1758 | -